Phospholipid biosynthesis in Coprobacter fastidiosus JCM 33896

Genome GCF_030296935.1 (Bacteroidota); 7 of 8 orthologous groups present.

- PlsC, 1-acyl-sn-glycerol-3-phosphate acyltransferase (COG0204; EC 2.3.1.51): QUE35_RS03530 (WP_031258505.1, 181 aa), QUE35_RS13460 (WP_022599824.1, 245 aa)
  a 1-acyl-sn-glycero-3-phosphate + an acyl-CoA = a 1,2-diacyl-sn-glycero-3-phosphate + CoA
- CdsA, CDP-diglyceride synthetase (COG0575; EC 2.7.7.41): QUE35_RS11755 (WP_009319643.1, 281 aa)
  a 1,2-diacyl-sn-glycero-3-phosphate + CTP + H(+) = a CDP-1,2-diacyl-sn-glycerol + diphosphate
- Cls, Phosphatidylserine/phosphatidylglycerophosphate/cardiolipin synthase (COG1502; EC 2.7.8.8): QUE35_RS05450 (WP_009318862.1, 481 aa), QUE35_RS12425 (WP_031258658.1, 413 aa)
  a CDP-1,2-diacyl-sn-glycerol + L-serine = a 1,2-diacyl-sn-glycero-3-phospho-L-serine + CMP + H(+)
- Psd, Phosphatidylserine decarboxylase (COG0688; EC 4.1.1.65): QUE35_RS04785 (WP_031258917.1, 218 aa)
  a 1,2-diacyl-sn-glycero-3-phospho-L-serine + H(+) = a 1,2-diacyl-sn-glycero-3-phosphoethanolamine + CO2
- PgsA, Phosphatidylglycerophosphate synthase (COG0558; EC 2.7.8.5): QUE35_RS02230 (WP_009317052.1, 220 aa), QUE35_RS12985 (WP_022599657.1, 305 aa)
  a CDP-1,2-diacyl-sn-glycerol + sn-glycerol 3-phosphate = a 1,2-diacyl-sn-glycero-3-phospho-(1'-sn-glycero-3'-phosphate) + CMP + H(+)
- PgpA, Phosphatidylglycerophosphatase A (COG1267; EC 3.1.3.27): QUE35_RS02240 (WP_009317054.1, 157 aa)
  a 1,2-diacyl-sn-glycero-3-phospho-(1'-sn-glycero-3'-phosphate) + H2O = a 1,2-diacyl-sn-glycero-3-phospho-(1'-sn-glycerol) + phosphate
- PgpB, Membrane-associated phospholipid phosphatase (COG0671; EC 3.1.3.27): QUE35_RS01085 (WP_009316793.1, 230 aa)
  a 1,2-diacyl-sn-glycero-3-phospho-(1'-sn-glycero-3'-phosphate) + H2O = a 1,2-diacyl-sn-glycero-3-phospho-(1'-sn-glycerol) + phosphate
Not found in this genome: PlsB (COG2937)
